A KEGG organism pathway
Organism: Aquella oligotrophica (Prokaryotes > Bacteria > Betaproteobacteria > Aquella)
Projected from a reference pathway through KEGG orthologs, so not all of it need apply to this organism.

## Reaction sequence 1
Step 1: L-Glutamate => N-Acetyl-L-glutamate. Acetyl-CoA + L-Glutamate <=> CoA + N-Acetyl-L-glutamate (R00259, EC 2.3.1.1). Catalysed by glutamate N-acetyltransferase / amino-acid N-acetyltransferase: CUN60_02805.
Step 2: N-Acetyl-L-glutamate => N-Acetyl-L-glutamate 5-phosphate. ATP + N-Acetyl-L-glutamate <=> ADP + N-Acetyl-L-glutamate 5-phosphate (R02649, EC 2.7.2.8). Catalysed by acetylglutamate kinase: argB (CUN60_02810).
Step 3: N-Acetyl-L-glutamate 5-phosphate => N-Acetyl-L-glutamate 5-semialdehyde. N-Acetyl-L-glutamate 5-semialdehyde + Orthophosphate + NADP+ <=> N-Acetyl-L-glutamate 5-phosphate + NADPH + H+ (R03443, EC 1.2.1.38). Catalysed by N-acetyl-gamma-glutamyl-phosphate reductase: CUN60_02815.
Step 4: N-Acetyl-L-glutamate 5-semialdehyde => N-Acetylornithine. N-Acetylornithine + 2-Oxoglutarate <=> N-Acetyl-L-glutamate 5-semialdehyde + L-Glutamate (R02283, EC 2.6.1.11). Catalysed by acetylornithine/N-succinyldiaminopimelate aminotransferase: CUN60_02840.
Step 5: N-Acetylornithine <=> L-Ornithine. N-Acetylornithine + L-Glutamate <=> L-Ornithine + N-Acetyl-L-glutamate (R02282, EC 2.3.1.35). Catalysed by glutamate N-acetyltransferase / amino-acid N-acetyltransferase: CUN60_02805.

## Reaction sequence 2
Step 1: Carbamoyl phosphate + L-Ornithine => L-Citrulline. Carbamoyl phosphate + L-Ornithine <=> Orthophosphate + L-Citrulline (R01398, EC 2.1.3.3). Catalysed by ornithine carbamoyltransferase: argF (CUN60_02800).
Step 2: L-Citrulline + L-Aspartate => N-(L-Arginino)succinate. ATP + L-Citrulline + L-Aspartate <=> AMP + Diphosphate + N-(L-Arginino)succinate (R01954, EC 6.3.4.5). Catalysed by argininosuccinate synthase: CUN60_02825.
Step 3: N-(L-Arginino)succinate => L-Arginine + Fumarate. N-(L-Arginino)succinate <=> Fumarate + L-Arginine (R01086, EC 4.3.2.1). Catalysed by argininosuccinate lyase: argH (CUN60_02820).

## Reaction sequence 3 (genes listed for only part of it)
Step 1: Ammonia => L-Glutamine. ATP + L-Glutamate + Ammonia <=> ADP + Orthophosphate + L-Glutamine (R00253, EC 6.3.1.2). Catalysed by glutamine synthetase: glnA (CUN60_11445).
Step 2: L-Glutamine => Carbamoyl phosphate. 2 ATP + L-Glutamine + HCO3- + H2O <=> 2 ADP + Orthophosphate + L-Glutamate + Carbamoyl phosphate (R00575, EC 6.3.5.5). Catalysed by carbamoyl-phosphate synthase large subunit: CUN60_02835, CUN60_03615; carbamoyl-phosphate synthase small subunit: CUN60_02830, CUN60_03610.
Step 3: Carbamoyl phosphate => L-Citrulline. Reaction R01398 (argF), as in step 1 of reaction sequence 2.
Step 4: L-Citrulline => N-(L-Arginino)succinate. Reaction R01954 (CUN60_02825), as in step 2 of reaction sequence 2.
Step 5: N-(L-Arginino)succinate => L-Arginine. Reaction R01086 (argH), as in step 3 of reaction sequence 2.
Step 6: L-Arginine => CO2 + Ammonia. Reaction R13308. No gene is listed for this step.

## Further reactions
  L-Arginine => L-Ornithine + Urea. L-Arginine + H2O <=> L-Ornithine + Urea (R00551, EC 3.5.3.1). Catalysed by arginase: CUN60_08960.
  L-Glutamate <=> Ammonia. L-Glutamate + NAD+ + H2O <=> 2-Oxoglutarate + Ammonia + NADH + H+ (R00243, EC 1.4.1.2). Catalysed by glutamate dehydrogenase: CUN60_07670.
  L-Glutamine => Ammonia. L-Glutamine + H2O <=> L-Glutamate + Ammonia (R00256, EC 6.3.5.5). Catalysed by carbamoyl-phosphate synthase large subunit: CUN60_02835, CUN60_03615; carbamoyl-phosphate synthase small subunit: CUN60_02830, CUN60_03610.
  2-Oxoglutarate => L-Glutamate. L-Aspartate + 2-Oxoglutarate <=> Oxaloacetate + L-Glutamate (R00355, EC 2.6.1.1). Catalysed by aspartate aminotransferase: CUN60_07290.

The pathway described above: Arginine biosynthesis - Aquella oligotrophica
KEGG pathway nba00220
Class: Metabolism > Amino acid metabolism

## Modules complete in this genome
  Ornithine biosynthesis, glutamate => ornithine (M00028)
  Arginine biosynthesis, ornithine => arginine (M00844)
